Organism: Companilactobacillus tucceti DSM 20183. Proteins placed by automatic annotation (unreviewed entries).

Sub-pathway: GMP from XMP (L-Gln route)
Step 1 of 1: GMP synthase (glutamine-hydrolyzing) (EC 6.3.5.2). Genes: guaA (FC72_GL001022, A0A0R1J507)
  XMP + L-glutamine + ATP + H2O = GMP + L-glutamate + AMP + diphosphate + 2 H(+) [RHEA:11680]

Pathway: GMP biosynthesis (purine metabolism) in Companilactobacillus tucceti DSM 20183.
